Glycerophospholipid metabolism - Cohnella candida
KEGG pathway coh00564
Organism: Cohnella candida (Prokaryotes > Bacteria > Bacilli > Cohnella)
Genes are placed on KEGG's reference pathway by orthology. The organism may not use every step.
Class: Metabolism > Lipid metabolism

Phosphatidylethanolamine (PE) biosynthesis, PA => PS => PE (module M00093, complete in this genome):
1) Phosphatidate => CDP-diacylglycerol. CTP + Phosphatidate <=> Diphosphate + CDP-diacylglycerol (R01799, EC 2.7.7.41). Catalysed by phosphatidate cytidylyltransferase: EAV92_05185.
2) CDP-diacylglycerol => Phosphatidylserine. CDP-diacylglycerol + L-Serine <=> CMP + Phosphatidylserine (R01800, EC 2.7.8.8). Catalysed by CDP-diacylglycerol---serine O-phosphatidyltransferase: pssA (EAV92_16825).
3) Phosphatidylserine => Phosphatidylethanolamine. Phosphatidylserine <=> Phosphatidylethanolamine + CO2 (R02055, EC 4.1.1.65). Catalysed by phosphatidylserine decarboxylase: psd (EAV92_01815).

Further reactions:
- 1,2-Diacyl-sn-glycerol => Phosphatidate. ATP + 1,2-Diacyl-sn-glycerol <=> ADP + Phosphatidate (R02240, EC 2.7.1.107). Catalysed by diacylglycerol kinase (ATP): EAV92_24250.
- sn-Glycero-3-phosphocholine => sn-Glycerol 3-phosphate + Choline. sn-Glycero-3-phosphocholine + H2O <=> Choline + sn-Glycerol 3-phosphate (R01030, EC 3.1.4.46). Catalysed by glycerophosphoryl diester phosphodiesterase: EAV92_03135, EAV92_14190.
- sn-Glycerol 3-phosphate <=> Glycerone phosphate. sn-Glycerol 3-phosphate + NAD+ <=> Glycerone phosphate + NADH + H+ (R00842, EC 1.1.1.94). Catalysed by glycerol-3-phosphate dehydrogenase (NAD(P)+): EAV92_09280.
- 1-Acyl-sn-glycerol 3-phosphate => Phosphatidate. Phosphatidate + CoA <=> 1-Acyl-sn-glycerol 3-phosphate + Acyl-CoA (R02241, EC 2.3.1.51). Catalysed by 1-acyl-sn-glycerol-3-phosphate acyltransferase: EAV92_09320.
- sn-Glycerol 1-phosphate => Heptaprenylglyceryl phosphate. sn-Glycerol 1-phosphate + all-trans-Heptaprenyl diphosphate <=> Heptaprenylglyceryl phosphate + Diphosphate (R12699, EC 2.5.1.-). Catalysed by heptaprenylglyceryl phosphate synthase: EAV92_16890.
- Heptaprenylglycerol => Diacetylheptaprenylglycerol. Heptaprenylglycerol + 2 Acetyl-CoA <=> Diacetylheptaprenylglycerol + 2 CoA (R12701, EC 2.3.1.-). Catalysed by heptaprenylglycerol acetyltransferase: EAV92_20510.
- sn-Glycerol 3-phosphate <=> Glycerone phosphate. sn-Glycerol 3-phosphate + NADP+ <=> Glycerone phosphate + NADPH + H+ (R00844, EC 1.1.1.94). Catalysed by glycerol-3-phosphate dehydrogenase (NAD(P)+): EAV92_09280.
- sn-Glycerol 3-phosphate <=> Glycerone phosphate. sn-Glycerol 3-phosphate + FAD <=> Glycerone phosphate + FADH2 (R00848, EC 1.1.5.3). Catalysed by glycerol-3-phosphate dehydrogenase: EAV92_23220.
- sn-Glycerol 3-phosphate => 1-Acyl-sn-glycerol 3-phosphate. Acyl phosphate + sn-Glycerol 3-phosphate <=> 1-Acyl-sn-glycerol 3-phosphate + Orthophosphate (R12241, EC 2.3.1.275). Catalysed by acyl phosphate:glycerol-3-phosphate acyltransferase: plsY (EAV92_09285), EAV92_21930.
- Ethanolamine <=> Acetaldehyde. Ethanolamine <=> Acetaldehyde + Ammonia (R00749, EC 4.3.1.7). Catalysed by ethanolamine ammonia-lyase large subunit: EAV92_05565; ethanolamine ammonia-lyase small subunit: EAV92_05570; ethanolamine utilization protein EutA: EAV92_05560.
- sn-Glycero-3-phosphoethanolamine => Ethanolamine + sn-Glycerol 3-phosphate. sn-Glycero-3-phosphoethanolamine + H2O <=> Ethanolamine + sn-Glycerol 3-phosphate (R01470, EC 3.1.4.46). Catalysed by glycerophosphoryl diester phosphodiesterase: EAV92_03135, EAV92_14190.
- CDP-diacylglycerol => Phosphatidylglycerophosphate. CDP-diacylglycerol + sn-Glycerol 3-phosphate <=> CMP + Phosphatidylglycerophosphate (R01801, EC 2.7.8.5). Catalysed by CDP-diacylglycerol---glycerol-3-phosphate 3-phosphatidyltransferase: pgsA (EAV92_05375).
- Phosphatidylglycerophosphate => Phosphatidylglycerol. Phosphatidylglycerophosphate + H2O <=> Phosphatidylglycerol + Orthophosphate (R02029, EC 3.1.3.27). Catalysed by phosphatidylglycerophosphatase: EAV92_03380.
- CDP-diacylglycerol + Phosphatidylglycerol => Cardiolipin. Phosphatidylglycerol + CDP-diacylglycerol <=> Cardiolipin + CMP (R02030, EC 2.7.8.41). Catalysed by cardiolipin synthase (CMP-forming): EAV92_17415.
- Phosphatidylglycerol => Cardiolipin. 2 Phosphatidylglycerol <=> Cardiolipin + Glycerol (R07390, EC 2.7.8.-). Catalysed by cardiolipin synthase A/B: cls (EAV92_15195).

Modules complete in this genome:
- Phosphatidylethanolamine (PE) biosynthesis, PA => PS => PE (M00093)
